Prubens (Penicillium-GEMs): Phenylalanine metabolism
Organism: Penicillium rubens
7 reactions and 10 genes.
The model file names no subsystems; reactions are grouped by the subsystem or pathway that their identifiers have in BiGG, VMH, KEGG or MetaCyc, so a group may be only a fragment of its pathway.

1. no name HIPPURATE-HYDROLASE-RXN
   H2O + hippurate => glycine + benzoate  (CCO-CYTOSOL)
   Genes: PCH_Pc12g07670 or N7525_004618

2. no name COUMARATE-REDUCTASE-RXN
   melilotate + NAD+ <=> 2-coumarate + NADH + H+  (CCO-CYTOSOL)
   Genes: PCH_Pc21g16720 or N7525_008362

3. no name RXN-12489
   oxygen + NADH + H+ + phenylacetate => NAD+ + 2-hydroxyphenylacetate + H2O  (CCO-CYTOSOL)
   Genes: N7525_003812 or N7525_011503

4. no name RXN-17130
   L-phenylalanine + H2O + oxygen => ammonia + H+ + 2-oxo-3-phenylpropanoate + hydrogen peroxide  (CCO-CYTOSOL)
   Genes: N7525_011303

5. no name PHEAMINOTRANS-ENZRXN
   L-glutamate + 2-oxo-3-phenylpropanoate <=> L-phenylalanine + 2-oxoglutarate  (CCO-CYTOSOL)
   Genes: N7525_006165

6. no name PHENYLALANINE-2-MONOOXYGENASE-RXN
   oxygen + L-phenylalanine => 2-phenylacetamide + H2O + CO2  (CCO-CYTOSOL)
   Genes: PCH_Pc12g13740

7. no name RXN-12492
   2-phenylacetamide + H2O <=> ammonium + phenylacetate  (CCO-CYTOSOL)
   Genes: gmdA